A KEGG organism pathway
Organism: Acuticoccus sp. I52.16.1 (Prokaryotes > Bacteria > Alphaproteobacteria > Acuticoccus)
Projected from a reference pathway through KEGG orthologs, so not all of it need apply to this organism.

Reaction sequence 1 (genes listed for only part of it)
Step 1: Nitrate => Nitrite. Reaction R00791 or R00794 or R00796 or R00798. No gene is listed for this step.
Step 2: Nitrite => Ammonia. Ammonia + 3 NAD+ + 2 H2O <=> Nitrite + 3 NADH + 3 H+ (R00787, EC 1.7.1.4). Catalysed by nitrite reductase [NAD(P)H] small subunit: nirD (MRB58_15405); nitrite reductase [NAD(P)H] large subunit: nirB (MRB58_15400). Alternatively: Ammonia + 3 NADP+ + 2 H2O <=> Nitrite + 3 NADPH + 3 H+ (R00789, EC 1.7.1.4). Catalysed by nitrite reductase [NAD(P)H] small subunit: nirD; nitrite reductase [NAD(P)H] large subunit: nirB.

Further reactions
- Ammonia => L-Glutamine. ATP + L-Glutamate + Ammonia <=> ADP + Orthophosphate + L-Glutamine (R00253, EC 6.3.1.2). Catalysed by glutamine synthetase: MRB58_08505, MRB58_09765, MRB58_13665, glnT (MRB58_18935), glnA (MRB58_22150).
- L-Glutamate <=> Ammonia. L-Glutamate + NAD+ + H2O <=> 2-Oxoglutarate + Ammonia + NADH + H+ (R00243, EC 1.4.1.2). Catalysed by glutamate dehydrogenase: MRB58_18045.
- L-Glutamate <=> Ammonia. L-Glutamate + NADP+ + H2O <=> 2-Oxoglutarate + Ammonia + NADPH + H+ (R00248, EC 1.4.1.13). Catalysed by glutamate synthase (NADPH) large chain: gltB (MRB58_02810); glutamate synthase (NADPH) small chain: MRB58_02790.
- L-Glutamine => L-Glutamate. 2 L-Glutamate + NADP+ <=> L-Glutamine + 2-Oxoglutarate + NADPH + H+ (R00114, EC 1.4.1.13). Catalysed by glutamate synthase (NADPH) large chain: gltB; glutamate synthase (NADPH) small chain: MRB58_02790.
- CO2 => HCO3-. HCO3- + H+ <=> CO2 + H2O (R10092, EC 4.2.1.1). Catalysed by carbonic anhydrase: can (MRB58_00965), can (MRB58_19720).
- 2-Nitropropane => Nitrite. Ethylnitronate + Oxygen + Reduced FMN <=> Acetaldehyde + Nitrite + FMN + H2O (R00025, EC 1.13.12.16). Catalysed by nitronate monooxygenase: MRB58_00745, MRB58_13395.
- Nitrile => Ammonia. Nitrile + 2 H2O <=> Carboxylate + Ammonia (R00540, EC 3.5.5.1). Catalysed by nitrilase: MRB58_05870.

Other genes on the map
- MRB58_15380: ABC transporter substrate-binding protein [K15576]
- MRB58_15385: ABC transporter permease [K15577]

This pathway is Nitrogen metabolism - Acuticoccus sp. I52.16.1.
KEGG pathway acut00910
Class: Metabolism > Energy metabolism

Modules complete in this genome
- Assimilatory nitrate reduction, nitrate => ammonia (M00531)
